Pathway: Citrate cycle (TCA cycle) - Emergencia timonensis
KEGG pathway etm00020
Organism: Emergencia timonensis (Prokaryotes > Bacteria > Clostridia > Emergencia)
The steps and any description are KEGG's general ones. This genome's genes are matched to them by orthology.
Class: Metabolism > Carbohydrate metabolism

The citrate cycle (TCA cycle, Krebs cycle) is an important aerobic pathway for the final steps of the oxidation of carbohydrates and fatty acids. The cycle starts with acetyl-CoA, the activated form of acetate, derived from glycolysis and pyruvate oxidation for carbohydrates and from beta oxidation of fatty acids. The two-carbon acetyl group in acetyl-CoA is transferred to the four-carbon compound of oxaloacetate to form the six-carbon compound of citrate. In a series of reactions two carbons in citrate are oxidized to CO2 and the reaction pathway supplies NADH for use in the oxidative phosphorylation and other metabolic processes. The pathway also supplies important precursor metabolites including 2-oxoglutarate. At the end of the cycle the remaining four-carbon part is transformed back to oxaloacetate. According to the genome sequence data, many organisms seem to lack genes for the full cycle, but contain genes for specific segments.

## Citrate cycle, first carbon oxidation, oxaloacetate => 2-oxoglutarate (module M00010, complete in this genome)
Step 1: Oxaloacetate + Acetyl-CoA <=> Citrate. Citrate + CoA <=> Acetyl-CoA + H2O + Oxaloacetate (R00351, EC 2.3.3.3). Catalysed by citrate (Re)-synthase: CE91St48_30720.
Step 2: Citrate <=> Isocitrate. Citrate <=> cis-Aconitate + H2O (R01325, EC 4.2.1.3). Catalysed by aconitate hydratase: CE91St48_30700. Then: Isocitrate <=> cis-Aconitate + H2O (R01900, EC 4.2.1.3). Catalysed by aconitate hydratase: CE91St48_30700. Alternatively: Citrate <=> Isocitrate (R01324, EC 4.2.1.3). Catalysed by aconitate hydratase: CE91St48_30700.
Step 3: Isocitrate <=> 2-Oxoglutarate. Isocitrate + NAD+ <=> 2-Oxoglutarate + CO2 + NADH + H+ (R00709, EC 1.1.1.41). Catalysed by isocitrate dehydrogenase (NAD+): CE91St48_30690.

## Citrate cycle (TCA cycle, Krebs cycle) (module M00009, partly present)
Step 1: Acetyl-CoA + Oxaloacetate <=> Citrate. Reaction R00351 (CE91St48_30720), as in step 1 of module M00010.
Step 2: Citrate <=> Isocitrate. Reaction R01325 (CE91St48_30700), as in step 2 of module M00010. Then: Reaction R01900 (CE91St48_30700), as in step 2 of module M00010. Alternatively: Reaction R01324 (CE91St48_30700), as in step 2 of module M00010.
Step 3: Isocitrate <=> 2-Oxoglutarate. Reaction R00709 (CE91St48_30690), as in step 3 of module M00010.
Step 4: 2-Oxoglutarate + Enzyme N6-(lipoyl)lysine => [Dihydrolipoyllysine-residue succinyltransferase] S-succinyldihydrolipoyllysine. Reaction R00621 then R03316 or R01700. No gene is listed for this step.
Step 5: [Dihydrolipoyllysine-residue succinyltransferase] S-succinyldihydrolipoyllysine <=> Succinyl-CoA + Enzyme N6-(dihydrolipoyl)lysine. Reaction R02570. No gene is listed for this step.
Step 6: Enzyme N6-(dihydrolipoyl)lysine <=> Enzyme N6-(lipoyl)lysine. Enzyme N6-(dihydrolipoyl)lysine + NAD+ <=> Enzyme N6-(lipoyl)lysine + NADH + H+ (R07618, EC 1.8.1.4). Catalysed by dihydrolipoyl dehydrogenase: acoL (CE91St48_33920), CE91St48_27720.
- Alternative to steps 4-5: 2-Oxoglutarate <=> Succinyl-CoA. 2 Reduced ferredoxin + Succinyl-CoA + CO2 + 2 H+ <=> 2 Oxidized ferredoxin + 2-Oxoglutarate + CoA (R01197, EC 1.2.7.11, 1.2.7.3). Catalysed by 2-oxoglutarate/2-oxoacid ferredoxin oxidoreductase subunit alpha: CE91St48_06360, CE91St48_01500; 2-oxoglutarate/2-oxoacid ferredoxin oxidoreductase subunit beta: CE91St48_06370, korB (CE91St48_01490), CE91St48_01540; 2-oxoglutarate ferredoxin oxidoreductase subunit delta: CE91St48_06350, CE91St48_01510, CE91St48_01520; 2-oxoglutarate ferredoxin oxidoreductase subunit gamma: CE91St48_06380, CE91St48_01480, CE91St48_01550.
Step 7: Succinyl-CoA <=> Succinate. Succinyl-CoA + Acetate <=> Acetyl-CoA + Succinate (R10343, EC 2.8.3.18). Catalysed by succinyl-CoA:acetate CoA-transferase: cat1 (CE91St48_23130).
Step 8: Succinate <=> Fumarate. Reaction R02164. No gene is listed for this step.
Step 9: Fumarate <=> (S)-Malate. (S)-Malate <=> Fumarate + H2O (R01082, EC 4.2.1.2). Catalysed by fumarate hydratase, class II: fumC (CE91St48_12910).
Step 10: (S)-Malate => Oxaloacetate. Reaction R00342 or R00361. No gene is listed for this step.

## Further reactions
- Pyruvate <=> Acetyl-CoA. 2 Reduced ferredoxin + Acetyl-CoA + CO2 + 2 H+ <=> 2 Oxidized ferredoxin + Pyruvate + CoA (R01196, EC 1.2.7.1, 1.2.7.11). Catalysed by pyruvate ferredoxin oxidoreductase alpha subunit: CE91St48_31610; pyruvate ferredoxin oxidoreductase beta subunit: CE91St48_31600; pyruvate ferredoxin oxidoreductase delta subunit: CE91St48_31620; pyruvate ferredoxin oxidoreductase gamma subunit: CE91St48_31630; 2-oxoglutarate/2-oxoacid ferredoxin oxidoreductase subunit alpha: CE91St48_06360, CE91St48_01500; 2-oxoglutarate/2-oxoacid ferredoxin oxidoreductase subunit beta: CE91St48_06370, korB, CE91St48_01540; pyruvate-ferredoxin/flavodoxin oxidoreductase: CE91St48_34030, nifJ2_1 (CE91St48_34680), nifJ2_2 (CE91St48_36820).
- Oxaloacetate => Phosphoenolpyruvate. GTP + Oxaloacetate <=> GDP + Phosphoenolpyruvate + CO2 (R00431, EC 4.1.1.32). Catalysed by phosphoenolpyruvate carboxykinase (GTP): pckG (CE91St48_39510).
- Oxaloacetate => Phosphoenolpyruvate. ITP + Oxaloacetate <=> IDP + Phosphoenolpyruvate + CO2 (R00726, EC 4.1.1.32). Catalysed by phosphoenolpyruvate carboxykinase (GTP): pckG.
- Pyruvate => Oxaloacetate. ATP + Pyruvate + HCO3- <=> ADP + Orthophosphate + Oxaloacetate (R00344, EC 6.4.1.1). Catalysed by pyruvate carboxylase: pykA (CE91St48_28720).

## Compounds on the reference map, across all species
Pyruvate; Acetyl-CoA; 2-Oxoglutarate; Oxaloacetate; Succinate; Thiamin diphosphate; Phosphoenolpyruvate; Succinyl-CoA; Fumarate; (S)-Malate; Citrate; Isocitrate; cis-Aconitate; 2-(alpha-Hydroxyethyl)thiamine diphosphate; Oxalosuccinate; 3-Carboxy-1-hydroxypropyl-ThPP; Enzyme N6-(lipoyl)lysine; Enzyme N6-(dihydrolipoyl)lysine; [Dihydrolipoyllysine-residue succinyltransferase] S-succinyldihydrolipoyllysine; [Dihydrolipoyllysine-residue acetyltransferase] S-acetyldihydrolipoyllysine

## Modules complete in this genome
- Citrate cycle, first carbon oxidation, oxaloacetate => 2-oxoglutarate (M00010)
- Gluconeogenesis, oxaloacetate => fructose-6P (M00003)
- Pyruvate oxidation, pyruvate => acetyl-CoA (M00307)

## Related pathways
- Glycolysis / Gluconeogenesis; Ascorbate and aldarate metabolism; Fatty acid biosynthesis; Fatty acid degradation; Oxidative phosphorylation; Arginine biosynthesis; Alanine, aspartate and glutamate metabolism; Valine, leucine and isoleucine degradation; Tyrosine metabolism; D-Amino acid metabolism; Glyoxylate and dicarboxylate metabolism
